Quinolate metabolism in Neotoma lepida

Class: Secondary metabolite metabolism. Proteins placed by automatic annotation (unreviewed entries).

Member: aminocarboxymuconate-semialdehyde decarboxylase (EC 4.1.1.45). Genes: A6R68_15310 (A0A1A6H761)
  (2Z,4Z)-2-amino-3-carboxymuconate 6-semialdehyde + H(+) = 2-aminomuconate 6-semialdehyde + CO2 [RHEA:16557]
